pro-epidermal growth factor (Pro-epidermal growth factor, Egf, UniProt Q6P9J2)

Organism: Mus musculus

Regulation
pro-epidermal growth factor activates (+) Epidermal growth factor receptor

Function
EGF stimulates the growth of various epidermal and epithelial tissues in vivo and in vitro and of some fibroblasts in cell culture. Magnesiotropic hormone that stimulates magnesium reabsorption in the renal distal convoluted tubule via engagement of EGFR and activation of the magnesium channel TRPM6 (By similarity).